Vesicle trafficking > post-Golgi trafficking > vesicle tethering > RAB5-RAB7-dependent pathway > MON1-CCZ1 RAB7 nucleotide exchange factor complex > component MON1/SAND
Lolium perenne, MapMan bin assignment (PLAZA 5.0)

Identifier: 22.3.4.5.5.1
Parent bin: Vesicle trafficking > post-Golgi trafficking > vesicle tethering > RAB5-RAB7-dependent pathway > MON1-CCZ1 RAB7 nucleotide exchange factor complex

Genes assigned to this bin (1):
- V3.Lp_chr3_0G25984
